A KEGG organism pathway
Organism: Brevundimonas diminuta (Prokaryotes > Bacteria > Alphaproteobacteria > Brevundimonas)
The steps and any description are KEGG's general ones. This genome's genes are matched to them by orthology.

Reactions
* Propenoyl-CoA <=> 3-Hydroxypropionyl-CoA. 3-Hydroxypropionyl-CoA <=> Propenoyl-CoA + H2O (R03045, EC 4.2.1.17). Catalysed by 3-hydroxyacyl-CoA dehydrogenase / enoyl-CoA hydratase / 3-hydroxybutyryl-CoA epimerase: EQG53_02795.
* 3-Oxopropanoate => Acetyl-CoA. 3-Oxopropanoate + CoA + NAD+ <=> Acetyl-CoA + CO2 + NADH + H+ (R00705, EC 1.2.1.18, 1.2.1.27). Catalysed by malonate-semialdehyde dehydrogenase (acetylating) / methylmalonate-semialdehyde dehydrogenase: EQG53_15400.
* 3-Oxopropanoate => Acetyl-CoA. 3-Oxopropanoate + CoA + NADP+ <=> Acetyl-CoA + CO2 + NADPH + H+ (R00706, EC 1.2.1.18). Catalysed by malonate-semialdehyde dehydrogenase (acetylating) / methylmalonate-semialdehyde dehydrogenase: EQG53_15400.
* 3-Oxopropanoate <=> beta-Alanine. L-Alanine + 3-Oxopropanoate <=> Pyruvate + beta-Alanine (R00907, EC 2.6.1.18). Catalysed by beta-alanine--pyruvate transaminase: EQG53_15540.
* 3-Aminopropanal => beta-Alanine. 3-Aminopropanal + NAD+ + H2O <=> beta-Alanine + NADH + H+ (R00904, EC 1.2.1.3). Catalysed by aldehyde dehydrogenase (NAD+): EQG53_15510, EQG53_01340.
* 4-Aminobutyraldehyde => 4-Aminobutanoate. 4-Aminobutyraldehyde + NAD+ + H2O <=> 4-Aminobutanoate + NADH + H+ (R02549, EC 1.2.1.3). Catalysed by aldehyde dehydrogenase (NAD+): EQG53_15510, EQG53_01340.

Name of this pathway: beta-Alanine metabolism - Brevundimonas diminuta
KEGG pathway bdm00410
Class: Metabolism > Metabolism of other amino acids
